Protein ubiquitination in Venturia nashicola

Class: Protein modification. Proteins placed by automatic annotation (unreviewed entries).

Other members. Genes: E6O75_ATG01635 (A0A4Z1NDR3), E6O75_ATG07999 (A0A4Z1NIX8), E6O75_ATG09233 (A0A4Z1NKR0), E6O75_ATG06653 (A0A4Z1NRB9), E6O75_ATG06874 (A0A4Z1P0G5), E6O75_ATG11020 (A0A4Z1PB14), E6O75_ATG01101 (A0A4Z1PB40), E6O75_ATG11270 (A0A4Z1PBS3), E6O75_ATG05924 (A0A4Z1PCF4), E6O75_ATG06847 (A0A4Z1PCL8), E6O75_ATG02208 (A0A4Z1PLU1), E6O75_ATG03543 (A0A4Z1PP61), E6O75_ATG02619 (A0A4Z1PPB4), E6O75_ATG00775 (A0A4Z1PUL9)
